Protein biosynthesis > ribosome biogenesis > small ribosomal subunit (SSU) > SSU processome > pre-40S ribosomal subunit nuclear assembly > assembly factor (UTP11)
Saccharum spontaneum, MapMan bin assignment (PLAZA 5.0)

Identifier: 17.1.3.2.1.12
Parent bin: Protein biosynthesis > ribosome biogenesis > small ribosomal subunit (SSU) > SSU processome > pre-40S ribosomal subunit nuclear assembly

Genes assigned to this bin (2):
- Sspon.03G0040190-1C
- Sspon.03G0040190-1P
